Cytoskeleton organisation > actin and tubulin folding > post-CCT Tubulin folding pathway > TFC tubulin folding cofactors > cofactor (TFC-B)
Zea mays, MapMan bin assignment (MapMan store resource 537)

Identifier: 20.3.3.1.2
Parent bin: Cytoskeleton organisation > actin and tubulin folding > post-CCT Tubulin folding pathway > TFC tubulin folding cofactors

Genes assigned to this bin (1):
- LOC100193227 (uncharacterized LOC100193227)
